Gut microbiome atlas model msp_0199, a genome-scale metabolic model of Muribaculaceae bacterium sp6 (metagenomic species pangenome msp_0199): subsystems with one or two reactions
The model file names no subsystems; reactions are grouped by the subsystem or pathway that their identifiers have in BiGG, VMH, KEGG or MetaCyc, so a group may be only a fragment of its pathway.

(aminomethyl)phosphonate degradation
- H2O + PPi -> 2 Phosphate + 2 H+ in the cytosol. Pyrophosphate phosphohydrolase (EC 3.6.1.1), no gene assigned.

pyruvate fermentation to acetate and lactate I
- NAD + CoA + Pyruvate -> NADH + CO2 + Acetyl-CoA in the cytosol. pyruvate:NAD+ 2-oxidoreductase (CoA-acetylating) (EC 1.2.4.1, 1.8.1.4, 2.3.1.12, 1.2.1.51), no gene assigned.

Taurine and hypotaurine metabolism
- Phosphate + Acetyl-CoA + H+ <-> CoA + Acetylphosphate in the cytosol. Acetyl-CoA:orthophosphate acetyltransferase (EC 2.3.1.8), no gene assigned.
- ADP + Acetylphosphate -> ATP + Acetate + H+ in the cytosol. ATP:acetate phosphotransferase (EC 2.7.2.1, 2.7.2.15), no gene assigned.

C5-Branched dibasic acid metabolism
- L-threo-3-Methylaspartate <-> L-Glutamate in the cytosol. L-threo-3-Methylaspartate carboxy-aminomethylmutase (EC 5.4.99.1), no gene assigned.

superoxide radicals degradation
- 2 O2- -> O2 + H2O2 in the cytosol. Superoxide:superoxide oxidoreductase (EC 1.15.1.1), no gene assigned.

glucose and glucose-1-phosphate degradation
- H2O + Glucose-1-phosphate -> Phosphate + D-Glucose + H+ in the cytosol. D-Glucose-1-phosphate phosphohydrolase (EC 3.1.3.10), no gene assigned.

D-Alanine metabolism
- L-Alanine <-> D-Alanine in the cytosol. L-Alanine racemase (EC 5.1.1.1), no gene assigned.
- ATP + 2 D-Alanine -> ADP + Phosphate + H+ + Ala-Ala in the cytosol. D-AlanineD-Alanine ligase (ADP-forming) (EC 6.3.2.4), no gene assigned.

superpathway of chorismate metabolism
- H2O + GTP -> Formate + H+ + 7,8-Dihydroneopterin 3'-triphosphate in the cytosol. GTP 7,8-8,9-dihydrolase (EC 3.5.4.16), no gene assigned.

S-methyl-5-thio-alpha-D-ribose 1-phosphate degradation II
- MTTL + O-Acetyl-L-homoserine -> Acetate + L-Methionine + H+ in the cytosol. O-Acetyl-L-homoserine acetate-lyase (adding methanethiol) (EC 2.5.1.49, 4.2.99.10), no gene assigned.

beta-alanine biosynthesis II
- ATP + CoA + H+ + Propionate -> PPi + AMP + Propionyl-CoA in the cytosol. Propanoate:CoA ligase (AMP-forming) (EC 6.2.1.17, 6.2.1.1), no gene assigned.

Synthesis and degradation of ketone bodies
- HMG-CoA <-> Acetyl-CoA + Acetoacetate in the cytosol. (S)-3-Hydroxy-3-methylglutaryl-CoA acetoacetate-lyase (EC 4.1.3.4), no gene assigned.

superpathway of (Kdo)2-lipid A biosynthesis
- D-Arabinose5-phosphate <-> D-Ribulose5-phosphate in the cytosol. D-Arabinose-5-phosphate ketol-isomerase (EC 5.3.1.13), no gene assigned.

succinoglycan biosynthesis
- UDP-galactose + Undecaprenylphosphate <-> UMP + alpha-D-Galactosyl-diphosphoundecaprenol in the cytosol. UDP galactose:undecaprenyl-phosphate galactose phosphotransferase (EC 2.7.8.6), no gene assigned.

sedoheptulose bisphosphate bypass
- ATP + Sedoheptulose7-phosphate -> ADP + Sedoheptulose 1,7-bisphosphate in the cytosol. ATP:Sedoheptulose 7-phosphate 1-phosphotransferase (EC 2.7.1.11), no gene assigned.

L-lysine biosynthesis I
- Pyruvate + L-Aspartate4-semialdehyde -> 2 H2O + H+ + Dihydrodipicolinate in the cytosol. L-Aspartate-4-semialdehyde hydro-lyase (adding pyruvate and (EC 4.2.1.52), no gene assigned.

Phosphonate and phosphinate metabolism
- CTP + H+ + 2-Trimethylaminoethylphosphonate <-> PPi + CMP-2-trimethylaminoethylphosphonate in the cytosol. CTP:choline-phosphate cytidylyltransferase (EC 2.7.7.15), no gene assigned.
- CTP + H+ + Ciliatine <-> PPi + CMPciliatine in the cytosol. CTP:ethanolamine-phosphate cytidylyltransferase (EC 2.7.7.14), no gene assigned.

Tyrosine metabolism
- ATP + CoA + H+ + 4-Hydroxyphenylacetate -> PPi + AMP + 4-Hydroxyphenylacetyl-CoA in the cytosol. 4-Hydroxyphenylacetate:CoA ligase (AMP-forming) (EC 6.2.1.30, 6.2.1.-), no gene assigned.

Aminobenzoate degradation
- H2O + 4-Nitrophenyl phosphate -> Phosphate + H+ + PNP in the cytosol. 4-Nitrophenyl phosphate phosphohydrolase (EC 3.1.3.1, 3.1.3.2, 3.1.3.41), no gene assigned.
- 2 H2O + Cyanobenzene <-> NH3 + Benzoate in the cytosol. Nitrile aminohydrolase (EC 3.5.5.1), no gene assigned.

Lysine degradation
- Glycine + 4-Trimethylammoniobutanal <-> 3-Hydroxy-N6,N6,N6-trimethyl-L-lysine in the cytosol. 5,10-Methylenetetrahydrofolate:glycine hydroxymethyltransferase (EC 2.1.2.1, 4.1.2.-), no gene assigned.
- 2-Oxoglutarate + N6-Acetyl-L-lysine <-> L-Glutamate + 2-Oxo-6-acetamidocaproate in the cytosol. N6-Acetyl-L-lysine:2-oxoglutarate aminotransferase (EC 2.6.1.39, 2.6.1.65, 2.6.1.-), no gene assigned.

superpathway of seleno-compound metabolism
- O-Acetyl-L-serine + Selenide <-> Acetate + H+ + Selenocysteine in the cytosol. O3-Acetyl-L-serine acetate-lyase (adding hydrogen sulfide) (EC 2.5.1.47), no gene assigned.

Caprolactam degradation
- H2O + 2-Oxepanone -> H+ + 6-Hydroxyhexanoate in the cytosol. epsilon-Caprolactone lactonohydrolase (EC 3.1.1.17), no gene assigned.
- FADH2 + 5-Carboxy-2-pentenoyl-CoA -> FAD + Adipyl-CoA in the cytosol. dicarboxylate acyl-coa dehydrogenase (c6:0) (EC 1.3.99.-), no gene assigned.

Steroid hormone biosynthesis
- H2O + Estrone 3-sulfate -> Sulfate + H+ + Estrone in the cytosol. Estrone 3-sulfate sulfohydrolase (EC 3.1.6.1), no gene assigned.

D-Arginine and D-ornithine metabolism
- H2O + NADP + 2,4-Diaminopentanoate <-> NADPH + NH3 + H+ + 2-Amino-4-oxopentanoate in the cytosol. D-threo-2,4-diaminopentanoate:NADP+ oxidoreductase(phosphorylating) (EC 1.2.1.12, 1.4.1.12), no gene assigned.

enterobacterial common antigen biosynthesis
- 2-Oxoglutarate + dTDP-4-amino-4,6-dideoxy-D-galactose -> L-Glutamate + dTDP-4-oxo-6-deoxy-D-glucose in the cytosol. dTDP-4-amino-4,6-dideoxy-D-galactose:2-oxoglutarate aminotransferase (EC 2.6.1.59, 2.6.1.33), no gene assigned.
- UDP-N-acetylglucosamine + Undecaprenylphosphate <-> UMP + Undecaprenyl diphospho N-acetyl-glucosamine in the cytosol. UDP-N-acetylglucosamine:undecaprenylphosphate N-acetylglucosamine -1-phosphate transferase (EC 2.7.8.33), no gene assigned.

lactose degradation II
- H2O + 3-Ketolactose -> beta-D-Glucose + 3-Keto-beta-D-galactose in the cytosol. 3-Ketolactose galactohydrolase (EC 3.2.1.23), no gene assigned.

Phenylpropanoid biosynthesis
- H2O + beta-D-Glucosyl-2-coumarinate -> D-Glucose + 2-Coumarinate in the cytosol. beta-D-Glucosyl-2-coumarinate glucohydrolase (EC 3.2.1.21), no gene assigned.
- S-Adenosyl-L-methionine + 5-Hydroxyferuloyl-CoA <-> S-Adenosyl-homocysteine + H+ + Sinapoyl-CoA in the cytosol. S-adenosyl-L-methionine:caffeoyl-CoA 3-O-methyltransferase (EC 2.1.1.104), no gene assigned.

Chlorocyclohexane and chlorobenzene degradation
- NAD + 2,5-Dichloro-2,5-cyclohexadiene-1,4-diol -> NADH + H+ + 2,5-Dichlorohydroquinone in the cytosol. 2,5-dichloro-2,5-cyclohexadiene-1,4-diol:NAD+ oxidoreductase (EC 1.3.1.-), no gene assigned.

Styrene degradation
- H2O + 2-Hydroxy-6-oxoocta-2,4,7-trienoate -> H+ + Acrylate + Oxopent-4-enoate in the cytosol. 2-Hydroxy-6-oxoocta-2,4,7-trienoate formylhydrolase (EC 3.7.1.9), no gene assigned.
- NH3 + PACT -> 2 H2O + H+ + Benzyl cyanide in the cytosol. phenylacetonitrile aminohydrolase (EC 3.5.5.1), no gene assigned.

Dioxin degradation
- H2O + 2-Hydroxy-6-oxo-(2'-aminophenyl)-hexa-2,4-dienoate -> H+ + Anthranilate + Oxopent-4-enoate in the cytosol. 2-Hydroxy-6-oxo-(2'-aminophenyl)-hexa-2,4-dienoate benzoylhydrolase (EC 3.7.1.-), no gene assigned.

Butirosin and neomycin biosynthesis
- NADH + FMN + H+ -> NAD + FMNH2 in the cytosol. FMNH2:NAD+ oxidoreductase (EC 1.5.1.29), no gene assigned.
- NADPH + FMN + H+ -> NADP + FMNH2 in the cytosol. FMNH2:NADP+ oxidoreductase (EC 1.5.1.29), no gene assigned.

Xylene degradation
- H2O + 2-Hydroxy-5-methyl-cis,cis-muconic semialdehyde -> Formate + H+ + 2-Hydroxy-cis-hex-2,4-dienoate in the cytosol. 2-Hydroxy-5-methyl-cis,cis-muconic-semialdehyde formylhydrolase (EC 3.7.1.9), no gene assigned.

Polyketide sugar unit biosynthesis
- 2-Oxoglutarate + dTDP-3-amino-3,6-dideoxy-D-glucose -> L-Glutamate + dTDP-3-oxo-6-deoxy-D-glucose in the cytosol. rxn04285 (EC 2.6.1.89), no gene assigned.
- 2-Oxoglutarate + dTDP-3-amino-3,4,6-trideoxy-D-glucose -> L-Glutamate + dTDP-3-oxo-4,6-dideoxy-D-glucose in the cytosol. rxn04288 (EC 2.6.1.-), no gene assigned.

Biosynthesis of ansamycins
- ribose-5-phosphate + Aminofructose 6-phosphate -> Sedoheptulose7-phosphate + Iminoerythrose 4-phosphate in the cytosol. sedoheptulose-7-phosphate:D-glyceraldehyde-3-phosphate (EC 2.2.1.1), no gene assigned.

Metabolism of xenobiotics by cytochrome P450
- NADP + 1,2-Dihydronaphthalene-1,2-diol -> NADPH + H+ + 1,2-Naphthalenediol in the cytosol. 1,2-Dihydronaphthalene-1,2-diol dehydrogenase (EC 1.3.1.20), no gene assigned.

Arachidonic acid metabolism
- 2 GSH + 5(S)-HPETE -> H2O + Oxidized glutathione + 5-HETE in the cytosol. Glutathione: 5-HPETE oxidoreductase (EC 1.11.1.9), no gene assigned.
- 2 GSH + 15(S)-HPETE -> H2O + Oxidized glutathione + 15(S)-HETE in the cytosol. Glutathione: 15-HPETE oxidoreductase (EC 1.11.1.9), no gene assigned.

colanic acid building blocks biosynthesis
- GDP-4-dehydro-D-rhamnose <-> GDP-4-keto-6-L-deoxygalactose in the cytosol. rxn04865 (EC 1.1.1.271), no gene assigned.

tetrahydropteridine recycling
- NAD + Tetrahydropteridine -> NADH + H+ + Dihydropteridine in the cytosol. 5,6,7,8-tetrahydropteridine:NADH+ oxidoreductase (EC 1.5.1.34), no gene assigned.
- NADP + Tetrahydropteridine -> NADPH + H+ + Dihydropteridine in the cytosol. 5,6,7,8-tetrahydropteridine:NADPH+ oxidoreductase (EC 1.5.1.34), no gene assigned.

long-chain fatty acid activation
- ATP + CoA + H+ + Myristic acid -> PPi + AMP + Myristoyl-CoA in the cytosol. fatty-acid--CoA ligase (tetradecanoate) (EC 6.2.1.3), no gene assigned.

N-Glycan biosynthesis
- GDP-mannose + Dolichyl phosphate <-> GDP + Dolichyl phosphate D-mannose in the cytosol. GDPmannose:dolichyl-phosphate O-beta-D-mannosyltransferase (EC 2.4.1.83), no gene assigned.

S-adenosyl-L-methionine cycle I
- S-Ribosylhomocysteine -> Homocysteine + 4-5-dihydroxy-2-3-pentanedione in the cytosol. S-(5-deoxy-D-ribos-5-yl)-L-homocysteine homocysteine-lyase (EC 4.4.1.21), no gene assigned.

Glycosphingolipid biosynthesis - ganglio series
- H2O + GM2 -> N-Acetyl-D-chondrosamine + GM3 in the cytosol. N-Acetyl-D-galactosaminyl-(N-acetylneuraminyl)-D-galactosyl-D- (EC 3.2.1.52), no gene assigned.

Penicillin and cephalosporin biosynthesis
- H2O + Penam -> H+ + Penicilloic acid in the cytosol. Penicillin hydrolase (EC 3.5.2.6), no gene assigned.

UREA CYCLE
- 2 ATP + NH3 + H2CO3 -> 2 ADP + Phosphate + H+ + Carbamoylphosphate in the cytosol. rxn07456 (EC 6.3.5.5), no gene assigned.

vancomycin resistance I
- H2O + Ala-Ala <-> 2 D-Alanine in the cytosol. D-Ala-D-Ala dipeptidase (EC 3.4.13.22, 3.4.17.14), no gene assigned.

Biosynthesis of unsaturated fatty acids
- NADPH + H+ + 3-Oxostearoyl-CoA -> NADP + 3-Hydroxystearoyl-CoA in the cytosol. rxn07573 (EC 1.1.1.-), no gene assigned.

superpathway of cytosolic glycolysis (plants), pyruvate dehydrogenase and TCA cycle
- NAD + CoA + 2-Oxoglutarate -> NADH + CO2 + Succinyl-CoA in the cytosol. 2-Oxogluterate dehydrogenase (EC 1.2.4.2, 1.8.1.4, 2.3.1.61), no gene assigned.

superpathway of fatty acid biosynthesis II (plant)
- NADH + H+ + (2E)-Hexadecenoyl-[acp] -> NAD + Palmitoyl-ACP in the cytosol. enoyl-[acyl-carrier-protein] reductase (NADH) (n-C16:0) (EC 1.3.1.9), no gene assigned.

palmitate biosynthesis I (animals and fungi)
- NADPH + H+ + (2E)-Hexadecenoyl-[acp] -> NADP + Palmitoyl-ACP in the cytosol. enoyl-[acyl-carrier-protein] reductase (NADPH) (n-C16:0) (EC 1.3.1.10), no gene assigned.

superpathway of branched chain amino acid biosynthesis
- NADPH + H+ + 2-Aceto-2-hydroxybutanoate -> NADP + 2,3-Dihydroxy-3-methylvalerate in the cytosol. ketol-acid reductoisomerase (2-Acetolactate) (EC 1.1.1.86), no gene assigned.

spermine and spermidine degradation I
- Acetyl-CoA + Spermidine -> CoA + H+ + N1-Acetylspermidine in the cytosol. Spermidine acetyltransferase (EC 2.3.1.57), no gene assigned.

sulfide oxidation III (persulfide dioxygenase)
- H2O + O2 + S-Sulfanylglutathione -> GSH + Sulfite in the cytosol. S-sulfanylglutathione:oxygen oxidoreductase (EC 1.13.11.18), no gene assigned.

ketogluconate metabolism
- NADP + L-Sorbosonate <-> NADPH + H+ + 2,5-diketo-D-gluconate in the cytosol. 2-dehydro-L-idonate:NADP+ 5-oxidoreductase (EC 1.1.1.274), no gene assigned.

ATP biosynthesis
- ADP [cytosol] + Phosphate [cytosol] + 4 H+ [extracellularC] -> H2O [cytosol] + ATP [cytosol] + 3 H+ [cytosol]. ATP synthase (four protons for one ATP) (periplasm) (EC 3.6.3.14, 7.1.2.2), no gene assigned.

L-leucine degradation I
- ADP + Phosphate + Isovaleryl-CoA -> ATP + CoA + Isovaleric acid in the cytosol. 4-Methyl-2-oxopentanoate:NAD+ oxidoreductase (EC 1.2.1.25), no gene assigned.